# Lipid metabolism > lipid trafficking > endoplasmic reticulum-plastid lipid transfer > phospholipid transverse translocation > ALA-ALIS flippase complex

Organism: Calamus simplicifolius
Source: MapMan bin assignment (PLAZA 5.0)

Lipid metabolism > lipid trafficking > endoplasmic reticulum-plastid lipid transfer > phospholipid transverse translocation > ALA-ALIS flippase complex > P4-type ATPase component ALA (24):
CALSI_Maker00042300, CALSI_Maker00011168, CALSI_Maker00011265, CALSI_Maker00032706, CALSI_Maker00036668, CALSI_Maker00035159, CALSI_Maker00022749, CALSI_Maker00039654, CALSI_Maker00012419, CALSI_Maker00032633, CALSI_Maker00029058, CALSI_Maker00036518, CALSI_Maker00001101, CALSI_Maker00022530, CALSI_Maker00037058, CALSI_Maker00014435, CALSI_Maker00010217, CALSI_Maker00020008, CALSI_Maker00023319, CALSI_Maker00015968, CALSI_Maker00043054, CALSI_Maker00042332, CALSI_Maker00016725, CALSI_Maker00004889

Lipid metabolism > lipid trafficking > endoplasmic reticulum-plastid lipid transfer > phospholipid transverse translocation > ALA-ALIS flippase complex > regulatory component ALIS (7):
CALSI_Maker00000507, CALSI_Maker00016556, CALSI_Maker00039989, CALSI_Maker00041090, CALSI_Maker00026510, CALSI_Maker00005416, CALSI_Maker00014539

Identifier: 5.8.2.1.1
Parent bin: Lipid metabolism > lipid trafficking > endoplasmic reticulum-plastid lipid transfer > phospholipid transverse translocation
Child terms with annotated genes: Lipid metabolism > lipid trafficking > endoplasmic reticulum-plastid lipid transfer > phospholipid transverse translocation > ALA-ALIS flippase complex > P4-type ATPase component ALA (24); Lipid metabolism > lipid trafficking > endoplasmic reticulum-plastid lipid transfer > phospholipid transverse translocation > ALA-ALIS flippase complex > regulatory component ALIS (7)
